L-isoleucine biosynthesis in Candidatus Thermokryptus mobilis

Class: Amino-acid biosynthesis. Proteins placed by automatic annotation (unreviewed entries).

Sub-pathway: L-isoleucine from 2-oxobutanoate
Step 1 of 4: acetolactate synthase (EC 2.2.1.6). Genes: JGI1_01003 (A0A0S4N047), JGI1_01004 (A0A0S4N1E0)
  2 pyruvate + H(+) = (2S)-2-acetolactate + CO2 [RHEA:25249]
Step 4 of 4: branched-chain-amino-acid transaminase (EC 2.6.1.42). Genes: ilvE (JGI1_00514, A0A0S4MX57)
  L-isoleucine + 2-oxoglutarate = (S)-3-methyl-2-oxopentanoate + L-glutamate [RHEA:24801]
  L-valine + 2-oxoglutarate = 3-methyl-2-oxobutanoate + L-glutamate [RHEA:24813]
  L-leucine + 2-oxoglutarate = 4-methyl-2-oxopentanoate + L-glutamate [RHEA:18321]
